MapMan bin: Redox homeostasis > ascorbate-based redox regulation > cyt-b561 electron shuttle hemoprotein (CYBASC)
Species: Lotus japonicus
Database: MapMan bin assignment (MapMan store resource 543)
Identifier: 10.5.7
Parent bin: Redox homeostasis > ascorbate-based redox regulation

Genes assigned to this bin (5):
- lotjagi2g1v0282500
- lotjagi2g1v0055900
- lotjagi4g1v0357800
- lotjagi5g1v0301400
- lotjagi2g1v0005400
